alpha-Linolenic acid metabolism in Cyanidioschyzon merolae strain 10D
Subsystem of Path2Models BMID000000141432, a genome-scale metabolic model of Cyanidioschyzon merolae strain 10D. It holds 5 reactions and 2 genes.
The model assigns no subsystems; reactions are grouped by the KEGG pathway of their KEGG reaction, so a group may be only a fragment of its pathway. Arrows are two-way because the pipeline did not curate directions.

- FADH2 + OPC4-trans-2-enoyl-CoA ⇌ OPC4-CoA + FAD in the intracellular. R07896 (EC 1.3.3.6), encoded by CYME_CMK115C. KEGG R07896.
- FADH2 + OPC6-trans-2-enoyl-CoA ⇌ OPC6-CoA + FAD in the intracellular. R07892 (EC 1.3.3.6), encoded by CYME_CMK115C. KEGG R07892.
- FADH2 + OPC8-trans-2-enoyl-CoA ⇌ OPC8-CoA + FAD in the intracellular. R07888 (EC 1.3.3.6), encoded by CYME_CMK115C. KEGG R07888.
- alpha-linolenate + 1-acylglycerophosphocholine ⇌ a 1,2-diacyl-sn-glycero-3-phosphocholine + H2O in the intracellular. R07859 (EC 3.1.1.4), encoded by CYME_CMJ049C. KEGG R07859.
- 2-acylglycerophosphocholine + alpha-linolenate ⇌ a 1,2-diacyl-sn-glycero-3-phosphocholine + H2O in the intracellular. R07860 (EC 3.1.1.32), encoded by CYME_CMJ049C. KEGG R07860.

Genes: CYME_CMK115C, CYME_CMJ049C